Clostridioides difficile AK
===========================

Carbohydrate-active enzymes of this genome, by CAZy family (locus or protein name [GenBank protein]).
Taxonomy ID: 1496
Lineage: cellular organisms; Bacteria; Bacillati; Bacillota; Clostridia; Peptostreptococcales; Peptostreptococcaceae; Clostridioides
Glycoside Hydrolases (GH) in 42 proteins; GlycosylTransferases (GT) in 25 proteins; Carbohydrate Esterases (CE) in 11 proteins; Carbohydrate-Binding Modules (CBM) in 6 proteins

GH1 (8): C4J70_15115 [AVI13564.1]; C4J70_15005 [AVI13545.1]; C4J70_03970 [AVI11468.1]; C4J70_14880 [AVI13521.1]; C4J70_01865 [AVI11084.1]; C4J70_15000 [AVI13544.1]; C4J70_15205 [AVI13581.1]; C4J70_15165 [AVI13574.1]
GH4 (4): C4J70_14755 [AVI14327.1]; C4J70_14180 [AVI13389.1]; C4J70_12225 [AVI13020.1]; C4J70_04195 [AVI11512.1]
GH5 (2): C4J70_12430 [AVI13053.1]; C4J70_18570 [AVI14157.1]
GH13 (3): C4J70_04305 [AVI11533.1]; C4J70_02175 [AVI11140.1]; C4J70_14940 [AVI13532.1]
GH18 (1): C4J70_06580 [AVI11958.1]
GH23 (3): C4J70_01105 [AVI10944.1]; C4J70_05070 [AVI11672.1]; C4J70_16485 [AVI13819.1]
GH31 (1): C4J70_14810 [AVI13507.1]
GH32 (1): C4J70_08730 [AVI12361.1]
GH38 (3): C4J70_12550 [AVI13077.1]; C4J70_14520 [AVI13454.1]; C4J70_14910 [AVI13527.1]
GH43+CBM91 (1): C4J70_18575 [AVI14158.1]
GH65 (2): C4J70_10530 [AVI12705.1]; C4J70_15200 [AVI13580.1]
GH73 (4): C4J70_04670 [AVI11602.1]; C4J70_00860 [AVI10897.1]; C4J70_05905 [AVI11833.1]; C4J70_10525 [AVI12704.1]
GH113 (1): C4J70_04660 [AVI11600.1]
GH123 (1): C4J70_12435 [AVI13054.1]
GH170 (2): C4J70_14690 [AVI13487.1]; C4J70_17910 [AVI14089.1]
GH190 (1): C4J70_02525 [AVI11205.1]
GHnc (2): C4J70_19900 [AVI14484.1]; C4J70_10555 [AVI12710.1]
GT1 (1): C4J70_15135 [AVI13568.1]
GT2 (10): C4J70_13615 [AVI13282.1]; C4J70_13620 [AVI13283.1]; C4J70_13610 [AVI13281.1]; C4J70_04650 [AVI11598.1]; C4J70_13630 [AVI13285.1]; C4J70_01175 [AVI14244.1]; C4J70_12425 [AVI13052.1]; C4J70_16295 [AVI13786.1]; C4J70_05510 [AVI11757.1]; C4J70_01180 [AVI10958.1]
GT4 (2): C4J70_04095 [AVI11492.1]; C4J70_13600 [AVI13280.1]
GT5 (1): C4J70_04295 [AVI11531.1]
GT28 (2): C4J70_12975 (MurG) [AVI13160.1]; C4J70_06105 [AVI14275.1]
GT32 (1): C4J70_13640 [AVI13287.1]
GT35 (1): C4J70_04300 [AVI11532.1]
GT44 (2): C4J70_03140 (TcdB) [AVI11309.1]; C4J70_03155 [AVI11312.1]
GT51 (2): C4J70_11630 [AVI12905.1]; C4J70_03790 [AVI11433.1]
GT119 (2): C4J70_12980 [AVI13161.1]; C4J70_05180 [AVI11694.1]
GT125 (1): C4J70_13635 [AVI13286.1]
CE4 (9): C4J70_15900 [AVI13709.1]; C4J70_13345 (PdaA) [AVI13230.1]; C4J70_07050 [AVI12043.1]; C4J70_06635 [AVI11968.1]; C4J70_15850 [AVI13699.1]; C4J70_12700 [AVI13105.1]; C4J70_13370 [AVI13235.1]; C4J70_07225 [AVI12076.1]; C4J70_06565 (PdaA) [AVI11955.1]
CE9 (2): C4J70_04545 (NagA) [AVI11579.1]; C4J70_16895 (NagA) [AVI13897.1]
CBM34+GH13 (1): C4J70_10540 [AVI12707.1]
CBM48+GH13 (1): C4J70_12330 [AVI13037.1]
CBM50 (3): C4J70_00855 [AVI10896.1]; C4J70_20070 [AVI14518.1]; C4J70_17515 [AVI14014.1]